Organism: Ovis aries

Receptors in cell-cell communication lists:
ANXA2 (Annexin A2): listed by ConnectomeDB2025; inferred from the human pair; PMID 22677557
ITGAM: listed by ConnectomeDB2025; inferred from the human pair; PMID 22677557
LRP1: listed by ConnectomeDB2025; inferred from the human pair; PMID 1502153

Ligand: PLAT